Biotin metabolism - Siansivirga zeaxanthinifaciens
KEGG pathway sze00780
Organism: Siansivirga zeaxanthinifaciens (Prokaryotes > Bacteria > Bacteroidota > Siansivirga)
Projected from a reference pathway through KEGG orthologs, so not all of it need apply to this organism.
Only part of this genome's gene assignments is listed here.
Class: Metabolism > Metabolism of cofactors and vitamins

## Pimeloyl-ACP biosynthesis, BioC-BioH pathway, malonyl-ACP => pimeloyl-ACP (module M00572, partly present)
1. Malonyl-[acyl-carrier protein] => Malonyl-[acp] methyl ester. Reaction R09543.
2. Malonyl-[acp] methyl ester => 3-Ketoglutaryl-[acp] methyl ester. Malonyl-[acp] methyl ester + Malonyl-[acyl-carrier protein] <=> 3-Ketoglutaryl-[acp] methyl ester + CO2 + Acyl-carrier protein (R10115, EC 2.3.1.179). Catalysed by 3-oxoacyl-[acyl-carrier-protein] synthase II: AW14_04730.
3. 3-Ketoglutaryl-[acp] methyl ester => 3-Hydroxyglutaryl-[acp] methyl ester. 3-Ketoglutaryl-[acp] methyl ester + NADPH + H+ <=> 3-Hydroxyglutaryl-[acp] methyl ester + NADP+ (R10116, EC 1.1.1.100). Catalysed by 3-oxoacyl-[acyl-carrier protein] reductase: AW14_08385, AW14_09890, AW14_12025.
4. 3-Hydroxyglutaryl-[acp] methyl ester => Enoylglutaryl-[acp] methyl ester. Reaction R10117.
5. Enoylglutaryl-[acp] methyl ester => Glutaryl-[acp] methyl ester. Enoylglutaryl-[acp] methyl ester + NADPH + H+ <=> Glutaryl-[acp] methyl ester + NADP+ (R10118, EC 1.3.1.10). Catalysed by enoyl-[acyl-carrier protein] reductase I: AW14_13815.
6. Glutaryl-[acp] methyl ester => 3-Ketopimeloyl-[acp] methyl ester. Glutaryl-[acp] methyl ester + Malonyl-[acyl-carrier protein] <=> 3-Ketopimeloyl-[acp] methyl ester + CO2 + Acyl-carrier protein (R10119, EC 2.3.1.179). Catalysed by 3-oxoacyl-[acyl-carrier-protein] synthase II: AW14_04730.
7. 3-Ketopimeloyl-[acp] methyl ester => 3-Hydroxypimeloyl-[acp] methyl ester. 3-Ketopimeloyl-[acp] methyl ester + NADPH + H+ <=> 3-Hydroxypimeloyl-[acp] methyl ester + NADP+ (R10120, EC 1.1.1.100). Catalysed by 3-oxoacyl-[acyl-carrier protein] reductase: AW14_08385, AW14_09890, AW14_12025.
8. 3-Hydroxypimeloyl-[acp] methyl ester => Enoylpimeloyl-[acp] methyl ester. Reaction R10121.
9. Enoylpimeloyl-[acp] methyl ester => Pimeloyl-[acyl-carrier protein] methyl ester. Enoylpimeloyl-[acp] methyl ester + NADPH + H+ <=> Pimeloyl-[acyl-carrier protein] methyl ester + NADP+ (R10122, EC 1.3.1.10). Catalysed by enoyl-[acyl-carrier protein] reductase I: AW14_13815.
10. Pimeloyl-[acyl-carrier protein] methyl ester => Pimeloyl-[acyl-carrier protein]. Reaction R09725.

## Further reactions
* Biotin => Biotinyl-5'-AMP. ATP + Biotin <=> Diphosphate + Biotinyl-5'-AMP (R01074, EC 6.3.4.15). Catalysed by BirA family transcriptional regulator, biotin operon repressor / biotin---[acetyl-CoA-carboxylase] ligase: AW14_01010.
* Biotinyl-5'-AMP => Holo-[carboxylase]. Biotinyl-5'-AMP + Apo-[carboxylase] <=> AMP + Holo-[carboxylase] (R05145, EC 6.3.4.15). Catalysed by BirA family transcriptional regulator, biotin operon repressor / biotin---[acetyl-CoA-carboxylase] ligase: AW14_01010.
